One subsystem of EMBL GEMs Marinomonas polaris DSM 16579, a genome-scale metabolic model of Marinomonas polaris DSM 16579: 21 reactions and 30 genes.
The model file names no subsystems; reactions are grouped by the subsystem or pathway that their identifiers have in BiGG, VMH, KEGG or MetaCyc, so a group may be only a fragment of its pathway.

1. Alcohol dehydrogenase (ethanol, NADP), EC 1.1.1.1, 1.1.1.184, 1.1.1.2
   Ethanol + NADP+ <-> Acetaldehyde + H+ + NADPH  (cytosol)
   Genes: WP_072838248.1 or WP_072839325.1

2. Enolase, EC 4.2.1.11
   D-Glycerate 2-phosphate <-> H2O + Phosphoenolpyruvate  (cytosol)
   Genes: WP_072839659.1

3. Pyruvate kinase, EC 2.7.1.40
   ADP + H+ + Phosphoenolpyruvate -> ATP + Pyruvate  (cytosol)
   Genes: WP_072839124.1 or WP_072839491.1

4. Pyruvate dehydrogenase, EC 2.3.1.12
   CoA + NAD+ + Pyruvate -> Acetyl-CoA + CO2 + NADH  (cytosol)
   Genes: WP_072838696.1 and WP_072841724.1 and WP_072841725.1

5. Phosphoenolpyruvate synthase, EC 2.7.9.2
   ATP + H2O + Pyruvate -> AMP + 2 H+ + Phosphoenolpyruvate + Phosphate  (cytosol)
   Genes: WP_072837748.1

6. Fructose-bisphosphate aldolase, EC 4.1.2.13
   D-Fructose 1,6-bisphosphate <-> Dihydroxyacetone phosphate + Glyceraldehyde 3-phosphate  (cytosol)
   Genes: WP_072839460.1

7. Triose-phosphate isomerase, EC 5.3.1.1
   Dihydroxyacetone phosphate <-> Glyceraldehyde 3-phosphate  (cytosol)
   Genes: WP_072838285.1 or WP_072840297.1

8. Glyceraldehyde-3-phosphate dehydrogenase, EC 1.2.1.59
   Glyceraldehyde 3-phosphate + NAD+ + Phosphate <-> 3-Phospho-D-glyceroyl phosphate + H+ + NADH  (cytosol)
   Genes: WP_072839492.1 or WP_072840190.1 or WP_072841690.1

9. Glyceraldehyde-3-phosphate dehydrogenase (NAD(P)+) (phosphorylating), EC 1.2.1.59
   3-Phospho-D-glyceroyl phosphate + H+ + NADPH -> Glyceraldehyde 3-phosphate + NADP+ + Phosphate  (cytosol)
   Genes: WP_072841690.1

10. Phosphoglycerate kinase, EC 2.7.2.3
   3-Phospho-D-glycerate + ATP <-> 3-Phospho-D-glyceroyl phosphate + ADP  (cytosol)
   Genes: WP_072839459.1

11. Fructose-bisphosphatase, EC 3.1.3.11
   D-Fructose 1,6-bisphosphate + H2O -> D-Fructose 6-phosphate + Phosphate  (cytosol)
   Genes: WP_072838201.1 or WP_072842446.1

12. Glucose-6-phosphate isomerase, EC 5.3.1.9
   D-Glucose 6-phosphate <-> D-Fructose 6-phosphate  (cytosol)
   Genes: WP_072842335.1

13. Glycine-cleavage complex, EC 1.8.1.4
   NAD+ + Dihydrolipolprotein -> H+ + NADH + Lipoylprotein  (cytosol)
   Genes: WP_072840149.1

14. Phosphoglycerate mutase, EC 5.4.2.12
   D-Glycerate 2-phosphate <-> 3-Phospho-D-glycerate  (cytosol)
   Genes: WP_072838242.1 or WP_072838637.1 or WP_072838937.1

15. Glucose-6-phosphate phosphatase, EC 3.1.3.9
   D-Glucose 6-phosphate + H2O -> D-Glucose + Phosphate  (cytosol)
   Genes: WP_072841441.1

16. Hexokinase (D-glucose:ATP), EC 2.7.1.2
   ATP + D-Glucose -> ADP + D-Glucose 6-phosphate + H+  (cytosol)
   Genes: WP_072840306.1

17. 1,4-alpha-glucan branching enzyme (glycogen -> bglycogen), EC 2.4.1.18
   Glycogen -> Branching glycogen  (cytosol)
   Genes: WP_072837800.1

18. Glycogen debranching enzyme (bglycogen -> glycogen), EC 2.4.1.18
   Branching glycogen -> Glycogen  (cytosol)
   Genes: WP_072837799.1

19. Glycogen phosphorylase
   Glycogen + Phosphate -> D-Glucose 1-phosphate  (cytosol)
   Genes: WP_072837800.1

20. Glucose-1-phosphate adenylyltransferase, EC 2.7.7.27
   ATP + D-Glucose 1-phosphate + H+ -> ADPglucose + Diphosphate  (cytosol)
   Genes: WP_072839607.1

21. Glycogen synthase (ADPGlc), EC 2.4.1.21
   ADPglucose -> ADP + Glycogen + H+  (cytosol)
   Genes: WP_072839606.1 or WP_072841143.1

Subsystem: Glycolysis / Gluconeogenesis